A KEGG organism pathway
Organism: Penicillium oxalicum (Eukaryotes > Fungi > Ascomycetes > Eurotiomycetes)
Derived from the reference map by orthology, which does not show that the pathway is active here.
Only part of this genome's gene assignments is listed here.

Interactions and regulation (reference wiring, genes placed by orthology)
Key: -> activation, -| inhibition, => induced expression, =| repressed expression, --- binding, -+- dissociation, ..> indirect effect, -/- lost interaction, ... state change.
POX_g08569 [iscS] -> POX_b01976 [TST]/POX_d06115 [TST]
POX_b01976 [TST]/POX_d06115 [TST] -> POX_f08310 [MOCS3]
POX_g08569 [iscS] -> POX_f08310 [MOCS3]
POX_g08886 [MOCS2B] --- POX_f08310 [MOCS3]

Genes
POX_b01976: Thiosulfate sulfurtransferase TUM1 [K01011; EC 2.8.1.1, 2.8.1.2]
POX_d06115: hypothetical protein [K01011; EC 2.8.1.1, 2.8.1.2]
POX_g08886: Molybdopterin synthase catalytic subunit [K03635; EC 2.8.1.12]
POX_c03843: Molybdenum cofactor biosynthesis protein 1 [K03639; EC 4.1.99.22]
POX_g08569: Cysteine desulfurase [K04487; EC 2.8.1.7]
POX_f08310: Adenylyltransferase and sulfurtransferase uba4 [K11996; EC 2.7.7.80, 2.8.1.11]
POX_e06922: Cytoplasmic tRNA 2-thiolation protein 1 [K14168; EC 2.7.7.-]
POX_f07456: Peroxiredoxin Asp f3 [K14171; EC 1.11.1.24]
POX_f07520: Peroxiredoxin Pen c 3 [K14171; EC 1.11.1.24]

The pathway described above: Sulfur relay system - Penicillium oxalicum
KEGG pathway pou04122
Class: Genetic Information Processing > Folding, sorting and degradation
